Organism: Homo sapiens
Evidence: text mining, prediction, high-throughput screens or automatic expansion of pathway diagrams; not curated as such by hand

Text-mined or predicted regulation:
Transcription factors without a cited paper, each regulates transcription of [this gene product]: CEBPA, FOS, TFAP2C, TP53, VDR [PAZAR, DoRothEA confidence D]; EGR1 [HOCOMOCO, PAZAR, DoRothEA confidence C]

Target: TUBB6
Identifier: Q9BUF5
Protein name: Tubulin beta-6 chain